L-fucose degradation in Paenibacillus donghaensis

Class: Carbohydrate degradation. Proteins placed by automatic annotation (unreviewed entries).

Sub-pathway: L-lactaldehyde and glycerone phosphate from L-fucose
Step 1 of 3: L-fucose isomerase (EC 5.3.1.25). Genes: fucI (B9T62_03375, A0A2Z2KD95)
  L-fucose = L-fuculose [RHEA:17233]
